A KEGG organism pathway
Organism: Pandoraea pnomenusa RB38 (Prokaryotes > Bacteria > Betaproteobacteria > Pandoraea)
The steps and any description are KEGG's general ones. This genome's genes are matched to them by orthology.

Reaction sequence 1
1. D-Glucose 1-phosphate => dTDP-glucose. dTTP + D-Glucose 1-phosphate <=> Diphosphate + dTDP-glucose (R02328, EC 2.7.7.24). Catalysed by glucose-1-phosphate thymidylyltransferase: DA70_21815.
2. dTDP-glucose => dTDP-4-oxo-6-deoxy-D-glucose. dTDP-glucose <=> dTDP-4-oxo-6-deoxy-D-glucose + H2O (R06513, EC 4.2.1.46). Catalysed by dTDP-glucose 4,6-dehydratase: DA70_21810.
3. dTDP-4-oxo-6-deoxy-D-glucose <=> dTDP-4-dehydro-beta-L-rhamnose (R06514, EC 5.1.3.13). Catalysed by dTDP-4-dehydrorhamnose 3,5-epimerase: DA70_21820.
4. dTDP-4-dehydro-beta-L-rhamnose => dTDP-L-rhamnose. dTDP-L-rhamnose + NADP+ <=> dTDP-4-dehydro-beta-L-rhamnose + NADPH + H+ (R02777, EC 1.1.1.133). Catalysed by dTDP-4-dehydrorhamnose reductase: DA70_05965.

Compounds on the reference map, across all species
D-Glucose 1-phosphate; dTDP-4-dehydro-beta-L-rhamnose; dTDP-glucose; dTDP-6-deoxy-beta-L-talose; dTDP-L-rhamnose; dTDP-4-amino-4,6-dideoxy-D-glucose; dTDP-D-glucuronate; dTDP-3,4-dioxo-2,6-dideoxy-D-glucose; dTDP-D-fucose; dTDP-4-dimethylamino-4,6-dideoxy-5-C-methyl-D-allose; dTDP-4-oxo-5-C-methyl-L-rhamnose; dTDP-4-amino-4,6-dideoxy-5-C-methyl-D-allose; dTDP-4-oxo-6-deoxy-D-glucose; dTDP-3-oxo-6-deoxy-D-glucose; dTDP-3-oxo-4,6-dideoxy-D-glucose; dTDP-3-amino-3,4,6-trideoxy-D-glucose; dTDP-D-desosamine; dTDP-6-deoxy-D-allose; dTDP-3-methyl-4-oxo-2,6-dideoxy-L-allose; dTDP-L-mycarose; Maltol; dTDP-L-megosamine; dTDP-L-olivose; dTDP-L-oleandrose; dTDP-4-oxo-2,6-dideoxy-D-glucose; dTDP-3-amino-3,6-dideoxy-D-glucose; dTDP-4-oxo-6-deoxy-D-allose; dTDP-4-oxo-2,6-dideoxy-L-mannose; dTDP-4-oxo-2,6-dideoxy-D-allose; dTDP-D-mycaminose; dTDP-3-amino-2,3,6-trideoxy-4-keto-D-glucose; dTDP-5-dimethyl-L-lyxose; dTDP-3-oxo-2,6-dideoxy-D-glucose; dTDP-2,6-dideoxy-D-kanosamine; dTDP-D-angolosamine; dTDP-4-oxo-2,3,6-trideoxy-D-glucose; dTDP-4-amino-2,3,4,6-tetradeoxy-D-glucose; dTDP-D-forosamine; dTDP-3-methyl-4-oxo-2,6-dideoxy-D-glucose; dTDP-3-amino-3,6-dideoxy-alpha-D-galactopyranose; dTDP-3-dimethylamino-3,6-dideoxy-alpha-D-galactopyranose; dTDP-3-dehydro-6-deoxy-alpha-D-galactopyranose; dTDP-3-acetamido-3,6-dideoxy-alpha-D-galactopyranose; dTDP-alpha-D-fucofuranose; dTDP-3-O-methyl-4-oxo-2,6-dideoxy-L-mannose; dTDP-3-N,N-dimethylamino-2,3,6-trideoxy-4-keto-D-glucose; dTDP-3-N,N-dimethylamino-4-oxo-2,3,6-trideoxy-L-allose; dTDP-4-hydroxyamino-4,6-dideoxy-alpha-D-glucose; dTDP-4-deoxy-4-thio-alpha-D-digitoxose; dTDP-3-O-methyl-beta-L-rhamnose; dTDP-4-oxo-alpha-D-xylose; dTDP-4-oxo-2-deoxy-alpha-D-pentos-2-ene; dTDP-4-oxo-2-deoxy-beta-L-xylose; dTDP-4-amino-2,4-dideoxy-beta-L-xylose; dTDP-4-methylamino-2,4-dideoxy-beta-L-xylose; dTDP-4-ethylamino-3-O-methyl-2,4-dideoxy-L-threo-pentopyranose; dTDP-3-methyl-4-oxo-alpha-D-ribopyranose; dTDP-madurosamine

This pathway is Polyketide sugar unit biosynthesis - Pandoraea pnomenusa RB38.
KEGG pathway ppno00523
Class: Metabolism > Metabolism of terpenoids and polyketides

Modules complete in this genome
dTDP-L-Rha biosynthesis, Glc-1P => dTDP-L-Rha (M00793)

Related pathways
Novobiocin biosynthesis; Amino sugar and nucleotide sugar metabolism; Streptomycin biosynthesis
